# Protein homeostasis > proteolysis > metallopeptidase activities > FtsH endopeptidase activities

Organism: Oryza alta
Source: MapMan bin assignment (PLAZA 5.0)

Protein homeostasis > proteolysis > metallopeptidase activities > FtsH endopeptidase activities > FtsH mitochondrial protease complexes (12):
- GWHGAZTO058225
- GWHGAZTO029961
- GWHGAZTO079643
- GWHGAZTO056220
- GWHGAZTO084125
- GWHGAZTO005914
- GWHGAZTO019214
- GWHGAZTO003879
- GWHGAZTO055839
- GWHGAZTO055838
- GWHGAZTO003477
- GWHGAZTO070822

Protein homeostasis > proteolysis > metallopeptidase activities > FtsH endopeptidase activities > FtsH plastidial protease complexes (8):
- GWHGAZTO073305
- GWHGAZTO071458
- GWHGAZTO088806
- GWHGAZTO086493
- GWHGAZTO019796
- GWHGAZTO040033
- GWHGAZTO089306
- GWHGAZTO037657

Identifier: 19.4.5.8
Parent bin: Protein homeostasis > proteolysis > metallopeptidase activities
Child terms with annotated genes: Protein homeostasis > proteolysis > metallopeptidase activities > FtsH endopeptidase activities > FtsH mitochondrial protease complexes (12); Protein homeostasis > proteolysis > metallopeptidase activities > FtsH endopeptidase activities > FtsH plastidial protease complexes (8)
